# Alanine, aspartate and glutamate metabolism - Microbacterium phosphatis
KEGG pathway mphs00250
Organism: Microbacterium phosphatis (Prokaryotes > Bacteria > Actinomycetota > Microbacterium)
The steps and any description are KEGG's general ones. This genome's genes are matched to them by orthology.
Only part of this genome's gene assignments is listed here.
Class: Metabolism > Amino acid metabolism

Reactions:
L-Aspartate => N-(L-Arginino)succinate. ATP + L-Citrulline + L-Aspartate <=> AMP + Diphosphate + N-(L-Arginino)succinate (R01954, EC 6.3.4.5). Catalysed by argininosuccinate synthase: argG (ACOKGD_00795).
